Heme O biosynthesis in Psychroserpens burtonensis

Class: Porphyrin-containing compound metabolism. Proteins placed by automatic annotation (unreviewed entries).

Sub-pathway: heme O from protoheme
Step 1 of 1: heme o synthase (EC 2.5.1.141). Genes: cyoE (ES692_07205, A0A5C7BC55)
  heme b + (2E,6E)-farnesyl diphosphate + H2O = Fe(II)-heme o + diphosphate [RHEA:28070]
